Organism: Tumebacillus permanentifrigoris. Proteins placed by automatic annotation (unreviewed entries).

Sub-pathway: NH(3) and pyruvate from L-alanine
Step 1 of 1: alanine dehydrogenase (EC 1.4.1.1). Genes: C7459_105282 (A0A316DAI3)
  L-alanine + NAD(+) + H2O = pyruvate + NH4(+) + NADH + H(+) [RHEA:18405]

Pathway: L-alanine degradation via dehydrogenase pathway (amino-acid degradation) in Tumebacillus permanentifrigoris.
